L-asparagine biosynthesis in Alkalicella caledoniensis

Class: Amino-acid biosynthesis. Proteins placed by automatic annotation (unreviewed entries).

Sub-pathway: L-asparagine from L-aspartate (ammonia route)
Step 1 of 1: aspartate--ammonia ligase (EC 6.3.1.1). Genes: asnA (HYG86_03790, A0A7G9W5J0)
  L-aspartate + NH4(+) + ATP = L-asparagine + AMP + diphosphate + H(+) [RHEA:11372]
